L-arginine biosynthesis in Amycolatopsis lurida NRRL 2430

Class: Amino-acid biosynthesis. Proteins placed by automatic annotation (unreviewed entries).

Sub-pathway: N(2)-acetyl-L-ornithine from L-glutamate
Step 1 of 4: amino-acid N-acetyltransferase (EC 2.3.1.1); glutamate N-acetyltransferase (EC 2.3.1.35). Genes: argJ (BB31_36330, A0A2P2FI95)
  L-glutamate + acetyl-CoA = N-acetyl-L-glutamate + CoA + H(+) [RHEA:24292]
  N(2)-acetyl-L-ornithine + L-glutamate = N-acetyl-L-glutamate + L-ornithine [RHEA:15349]
Step 2 of 4: acetylglutamate kinase (EC 2.7.2.8). Genes: argB (BB31_36335, A0A2P2FI92)
  N-acetyl-L-glutamate + ATP = N-acetyl-L-glutamyl 5-phosphate + ADP [RHEA:14629]
Step 3 of 4: N-acetyl-gamma-glutamyl-phosphate reductase (EC 1.2.1.38). Genes: argC (BB31_36325, A0A2P2FI97)
  N-acetyl-L-glutamate 5-semialdehyde + phosphate + NADP(+) = N-acetyl-L-glutamyl 5-phosphate + NADPH + H(+) [RHEA:21588]
Step 4 of 4: acetylornithine transaminase (EC 2.6.1.11). Genes: argD (BB31_36340, A0A2P2FIA0)
  N(2)-acetyl-L-ornithine + 2-oxoglutarate = N-acetyl-L-glutamate 5-semialdehyde + L-glutamate [RHEA:18049]

Sub-pathway: carbamoyl phosphate from bicarbonate
Step 1 of 1: carbamoyl-phosphate synthase (glutamine-hydrolyzing) (EC 6.3.5.5). Genes: carA (BB31_16415, A0A2P2FTR2)
  hydrogencarbonate + L-glutamine + 2 ATP + H2O = carbamoyl phosphate + L-glutamate + 2 ADP + phosphate + 2 H(+) [RHEA:18633]
  L-glutamine + H2O = L-glutamate + NH4(+) [RHEA:15889]
Step 1 of 1: carbamoyl-phosphate synthase (glutamine-hydrolyzing) (EC 6.3.5.5); carbamoyl-phosphate synthase (ammonia) (EC 6.3.4.16). Genes: carB (BB31_16420, A0A2P2FTN0)
  hydrogencarbonate + L-glutamine + 2 ATP + H2O = carbamoyl phosphate + L-glutamate + 2 ADP + phosphate + 2 H(+) [RHEA:18633]
  hydrogencarbonate + NH4(+) + 2 ATP = carbamoyl phosphate + 2 ADP + phosphate + 2 H(+) [RHEA:18029]

Sub-pathway: L-arginine from L-ornithine and carbamoyl phosphate
Step 2 of 3: argininosuccinate synthase (EC 6.3.4.5). Genes: argG (BB31_36465, A0A2P2FI02)
  L-citrulline + L-aspartate + ATP = 2-(N(omega)-L-arginino)succinate + AMP + diphosphate + H(+) [RHEA:10932]
Step 3 of 3: argininosuccinate lyase (EC 4.3.2.1). Genes: argH (BB31_36360, A0A2P2FIC3)
  2-(N(omega)-L-arginino)succinate = fumarate + L-arginine [RHEA:24020]

Not placed at a step:
Other members. Genes: BB31_36355 (A0A2P2FI98), argR (BB31_36350, A0A2P2FIA1)
